RNA processing > pre-mRNA splicing > U2-type-intron-specific major spliceosome > U1 small nuclear ribonucleoprotein particle (snRNP)
Solanum lycopersicum, MapMan bin assignment (PLAZA 5.0)

Identifier: 16.2.1.1
Parent bin: RNA processing > pre-mRNA splicing > U2-type-intron-specific major spliceosome
Child terms with annotated genes: RNA processing > pre-mRNA splicing > U2-type-intron-specific major spliceosome > U1 small nuclear ribonucleoprotein particle (snRNP) > protein factor (U1-70K) (1); RNA processing > pre-mRNA splicing > U2-type-intron-specific major spliceosome > U1 small nuclear ribonucleoprotein particle (snRNP) > protein factor (U1A) (1); RNA processing > pre-mRNA splicing > U2-type-intron-specific major spliceosome > U1 small nuclear ribonucleoprotein particle (snRNP) > protein factor (U1C) (2); RNA processing > pre-mRNA splicing > U2-type-intron-specific major spliceosome > U1 small nuclear ribonucleoprotein particle (snRNP) > pre-mRNA splicing regulator (DDX5) (1); RNA processing > pre-mRNA splicing > U2-type-intron-specific major spliceosome > U1 small nuclear ribonucleoprotein particle (snRNP) > accessory protein activities (7)

RNA processing > pre-mRNA splicing > U2-type-intron-specific major spliceosome > U1 small nuclear ribonucleoprotein particle (snRNP) > protein factor (U1-70K) (1):
- Solyc02g085420.4

RNA processing > pre-mRNA splicing > U2-type-intron-specific major spliceosome > U1 small nuclear ribonucleoprotein particle (snRNP) > protein factor (U1A) (1):
LOC101244611

RNA processing > pre-mRNA splicing > U2-type-intron-specific major spliceosome > U1 small nuclear ribonucleoprotein particle (snRNP) > protein factor (U1C) (2):
- LOC101263748 (U1 small nuclear ribonucleoprotein C-like)
- LOC778316 (U1 small nuclear ribonucleoprotein C-like)

RNA processing > pre-mRNA splicing > U2-type-intron-specific major spliceosome > U1 small nuclear ribonucleoprotein particle (snRNP) > pre-mRNA splicing regulator (DDX5) (1):
- LOC101265421 (DEAD-box ATP-dependent RNA helicase 20)

RNA processing > pre-mRNA splicing > U2-type-intron-specific major spliceosome > U1 small nuclear ribonucleoprotein particle (snRNP) > accessory protein activities (7):
LOC101250296, LOC101258918, LOC101247022, Solyc11g044340.3, LOC101259518, LOC101256011, Solyc05g005620.4
